Organism: Avicennia marina
Source: MapMan bin assignment (PLAZA 5.0)

Genes assigned to this bin (1):
- MSTRG.11077

MapMan bin: Cell cycle organisation > cell cycle control > regulation > regulatory helicase (RTEL)
Identifier: 13.1.2.6
Parent bin: Cell cycle organisation > cell cycle control > regulation
